Tyrosine, Tryptophan, and Phenylalanine Metabolism in Bacillus gottheilii FJAT 2394
Subsystem of EMBL GEMs Bacillus gottheilii FJAT 2394, a genome-scale metabolic model of Bacillus gottheilii FJAT 2394. It holds 20 reactions and 23 genes.
The model file names no subsystems; reactions are grouped by the subsystem or pathway that their identifiers have in BiGG, VMH, KEGG or MetaCyc, so a group may be only a fragment of its pathway.

1. 3-deoxy-D-arabino-heptulosonate 7-phosphate synthetase, EC 2.5.1.54
   D-Erythrose 4-phosphate + H2O + Phosphoenolpyruvate → 2-Dehydro-3-deoxy-D-arabino-heptonate 7-phosphate + Phosphate  (cytosol)
   Genes: WP_066442979.1

2. 3-dehydroquinate synthase, EC 4.2.3.4
   2-Dehydro-3-deoxy-D-arabino-heptonate 7-phosphate → 3-Dehydroquinate + Phosphate  (cytosol)
   Genes: WP_066444168.1

3. 3-dehydroquinate dehydratase, irreversible, EC 4.2.1.10
   3-Dehydroquinate → 3-Dehydroshikimate + H2O  (cytosol)
   Genes: WP_066443738.1

4. Shikimate dehydrogenase, EC 1.1.1.282
   3-Dehydroshikimate + H+ + Nicotinamide adenine dinucleotide phosphate - reduced ⇌ Nicotinamide adenine dinucleotide phosphate + Shikimate  (cytosol)
   Genes: WP_066443403.1

5. Shikimate kinase, EC 2.7.1.71
   ATP + Shikimate → ADP + H+ + Shikimate 5-phosphate  (cytosol)
   Genes: WP_066445290.1 or WP_066451701.1

6. 3-phosphoshikimate 1-carboxyvinyltransferase, EC 2.5.1.19
   Phosphoenolpyruvate + Shikimate 5-phosphate ⇌ 5-O-(1-Carboxyvinyl)-3-phosphoshikimate + Phosphate  (cytosol)
   Genes: WP_066444183.1

7. Chorismate synthase, EC 4.2.3.5
   5-O-(1-Carboxyvinyl)-3-phosphoshikimate → Chorismate + Phosphate  (cytosol)
   Genes: WP_066444166.1

8. Anthranilate synthase, EC 4.1.3.27
   Chorismate + L-Glutamine → Anthranilate + L-Glutamate + H+ + Pyruvate  (cytosol)
   Genes: WP_066444781.1 or (WP_066444768.1 and WP_066444771.1)

9. Anthranilate phosphoribosyltransferase, EC 2.4.2.18
   Anthranilate + 5-Phospho-alpha-D-ribose 1-diphosphate → Diphosphate + N-(5-Phospho-D-ribosyl)anthranilate  (cytosol)
   Genes: WP_066444781.1

10. Phosphoribosylanthranilate isomerase (irreversible), EC 5.3.1.24
   N-(5-Phospho-D-ribosyl)anthranilate → 1-(2-Carboxyphenylamino)-1-deoxy-D-ribulose 5-phosphate  (cytosol)
   Genes: WP_066444788.1

11. Indole-3-glycerol-phosphate synthase, EC 4.1.1.48
   1-(2-Carboxyphenylamino)-1-deoxy-D-ribulose 5-phosphate + H+ → C'-(3-Indolyl)-glycerol 3-phosphate + CO2 + H2O  (cytosol)
   Genes: WP_066444785.1

12. Tryptophan synthase (indoleglycerol phosphate), EC 4.2.1.20
   C'-(3-Indolyl)-glycerol 3-phosphate + L-Serine → Glyceraldehyde 3-phosphate + H2O + L-Tryptophan  (cytosol)
   Genes: WP_066444791.1 and WP_066444794.1

13. Tryptophan synthase (indoleglycerol phosphate), EC 4.2.1.20
   C'-(3-Indolyl)-glycerol 3-phosphate → Glyceraldehyde 3-phosphate + Indole  (cytosol)
   Genes: WP_066444794.1

14. Tryptophan synthase (indole), EC 4.2.1.20
   Indole + L-Serine → H2O + L-Tryptophan  (cytosol)
   Genes: WP_066444791.1

15. Phenylalanine transaminase, EC 2.6.1.9
   2-Oxoglutarate + L-Phenylalanine ⇌ L-Glutamate + Phenylpyruvate  (cytosol)
   Genes: WP_066442615.1 or WP_066444178.1 or WP_066450093.1 or WP_066451541.1

16. Tyrosine transaminase, EC 2.6.1.1, 2.6.1.5, 2.6.1.57
   2-Oxoglutarate + L-Tyrosine ⇌ 3-(4-Hydroxyphenyl)pyruvate + L-Glutamate  (cytosol)
   Genes: WP_066442615.1 or WP_066444178.1 or WP_066450093.1 or WP_066451541.1

17. Indolepyruvate ferredoxin oxidoreductase (phenylpyvurate)
   Coenzyme A + Phenylpyruvate + Ferredoxin (oxidized form 4:2) ⇌ CO2 + H+ + Phenylacetyl-CoA + Ferredoxin (reduced form 4:2)  (cytosol)

18. Chorismate mutase, EC 5.4.99.5
   Chorismate → Prephenate  (cytosol)
   Genes: WP_066442979.1 or WP_066443173.1 or WP_066444175.1

19. Prephenate dehydrogenase, EC 1.3.1.12
   Nicotinamide adenine dinucleotide + Prephenate → 3-(4-Hydroxyphenyl)pyruvate + CO2 + Nicotinamide adenine dinucleotide - reduced  (cytosol)
   Genes: WP_066444180.1

20. Prephenate dehydratase, EC 4.2.1.91
   H+ + Prephenate → CO2 + H2O + Phenylpyruvate  (cytosol)
   Genes: WP_066443174.1

Genes: WP_066444781.1, WP_066444768.1, WP_066444771.1, WP_066442979.1, WP_066443173.1, WP_066444175.1, WP_066444166.1, WP_066444168.1, WP_066443738.1, WP_066444785.1, WP_066442615.1, WP_066444178.1, WP_066450093.1, WP_066451541.1, WP_066444180.1, WP_066443174.1, WP_066444788.1, WP_066444183.1, WP_066443403.1, WP_066445290.1, WP_066451701.1, WP_066444791.1, WP_066444794.1